Organism: Triticum dicoccoides
Source: MapMan bin assignment (PLAZA 5.0)

Genes assigned to this bin (2):
- LOC119277699 (uricase-like)
- LOC119269687 (uricase-like)

MapMan bin: Nucleotide metabolism > purines > catabolism > urate oxidase (UOX)
Identifier: 6.1.5.5
Parent bin: Nucleotide metabolism > purines > catabolism
